Eukaryotic transcription initiation
Organism: Sus scrofa. WikiPathways WP405.
This pathway was inferred from Homo sapiens pathway WP405.gpml (WP405_r141642) with a 92.0% conversion rate.
Classified as: RNA polymerase I transcription initiation pathway; RNA polymerase II transcription initiation pathway; RNA polymerase III transcription initiation pathway

In eukaryotes, RNA polymerase, and therefore the initiation of transcription, requires the presence of a core promoter sequence in the DNA. RNA polymerase is able to bind to core promoters in the presence of various specific transcription factors. The most common type of core promoter in eukaryotes is a short DNA sequence known as a TATA box. The TATA box, as a core promoter, is the binding site for a transcription factor known as TATA binding protein (TBP), which is itself a subunit of another transcription factor, called Transcription Factor II D (TFIID). After TFIID binds to the TATA box via the TBP, five more transcription factors and RNA polymerase combine around the TATA box in a series of stages to form a preinitiation complex. One transcription factor, DNA helicase, has helicase activity and so is involved in the separating of opposing strands of double-stranded DNA to provide access to a single-stranded DNA template. However, only a low, or basal, rate of transcription is driven by the preinitiation complex alone. Other proteins known as activators and repressors, along with any associated coactivators or corepressors, are responsible for modulating transcription rate. (Source: Wikipedia))


Pathway source: http://www.web-books.com/MoBio/Free/Ch4E.htm

Interactions (the order is not curated; it follows the arrows of the diagram):
1. Cell growth leads to RNA polymerase I; RNA polymerase II; RNA polymerase III; (large ribosomal RNAs); (mRNA, snRNPs); (small stable RNAs) (POLR2A, POLR3B, POLR2K, POLR3K, POLR2B, POLR2E, POLR2C, POLR3H, POLR1E, POLR2G, POLR1B, POLR3D, POLR2I, POLR2J, POLR1A, POLR3E, POLR2H, POLR1D, POLR2F) (dashed line)
2. TFIIF leads to TATA; TFIIF; 3'; 5'; 5'; 3'
3. TATA; TFIIF; 3'; 5'; 5'; 3' leads to 3'; 5'; 3'; 5'; 5'
4. 3'; 5'; 5'; 3'; TATA; dsDNA leads to TFIID; TFIIB; TATA; 5'; 3'; 3'; 5'
5. TFIID; TFIIB; TATA; 5'; 3'; 3'; 5' leads to TATA; TFIIF; 3'; 5'; 5'; 3'

Also drawn, without a connecting line: TFIID (ILK, TAF12, TAF13, TAF5, TAF6, TAF9, TAF7); TFIIA (GTF2A2); TFIIE (GTF2E1, GTF2E2); TFIIB (GTF2B); TFIIH (CDK7, GTF2H2 (GTF2H2C), ERCC3, GTF2H4, GTF2H3, ERCC2, GTF2H1, CCNH, MNAT1); TFIIF (GTF2F2); TBP

Genes and proteins (41): POLR2A, POLR3B, CDK7, GTF2A2, ILK, GTF2F2, GTF2B, POLR2K, POLR3K, TAF12, GTF2H2C, TBP, POLR2B, POLR2E, POLR2C, ERCC3, POLR3H, GTF2H4, TAF13, POLR1E, GTF2H3, TAF5, POLR2G, POLR1B, POLR3D, ERCC2, POLR2I, GTF2H1, POLR2J, TAF6, POLR1A, GTF2E1, CCNH, POLR3E, POLR2H, POLR1D, TAF9, MNAT1, GTF2E2, POLR2F, TAF7

Diagram labels: Transcription initiation factors (TIFs); TATA box binding protein; RNA pol II; TFIIA; TFIIE; TFIIH; Gene regulatory proteins; (recognize surface DNA geometry); Step 1: TBP binds TATA box; Step 2: Association of TIFs and RNA polymerase; Step 3: DNA melting by association with TFIIH; Step 4: Transcription elongation by NTPs; Step 5: RNA elongation with CDT phosphorylation
References:
- Lemon B et al. (2000) Orchestrated response: a symphony of transcription factors for gene control. Genes Dev. PMID 11040209
- Lee TI et al. (1998) Regulation of gene expression by TBP-associated proteins. Genes Dev. PMID 9585500